MapMan bin: RNA processing > ribonuclease activities > RNA-dependent RNase P complex > component RPP29/POP4
Species: Secale cereale
Database: MapMan bin assignment (PLAZA 5.0)
Identifier: 16.6.3.4
Parent bin: RNA processing > ribonuclease activities > RNA-dependent RNase P complex

Genes assigned to this bin (1):
- GWHGASIY003867
